Organism: Davidia involucrata
Source: MapMan bin assignment (PLAZA 5.0)

Genes assigned to this bin (1):
- Dinv32034

MapMan bin: Nucleotide metabolism > pyrimidines > de novo biosynthesis > UMP synthase
Identifier: 6.2.1.5
Parent bin: Nucleotide metabolism > pyrimidines > de novo biosynthesis
